Chorismate biosynthesis in Fontimonas thermophila

Class: Metabolic intermediate biosynthesis. Proteins placed by automatic annotation (unreviewed entries).

Sub-pathway: chorismate from D-erythrose 4-phosphate and phosphoenolpyruvate
Step 1 of 7: 3-deoxy-7-phosphoheptulonate synthase (EC 2.5.1.54). Genes: SAMN04488120_10171 (A0A1I2H3F9)
  D-erythrose 4-phosphate + phosphoenolpyruvate + H2O = 7-phospho-2-dehydro-3-deoxy-D-arabino-heptonate + phosphate [RHEA:14717]
Step 2 of 7: 3-dehydroquinate synthase (EC 4.2.3.4). Genes: aroB (SAMN04488120_10193, A0A1I2H3W0)
  7-phospho-2-dehydro-3-deoxy-D-arabino-heptonate = 3-dehydroquinate + phosphate [RHEA:21968]
Step 3 of 7: 3-dehydroquinate dehydratase (EC 4.2.1.10). Genes: aroQ (SAMN04488120_105116, A0A1I2J2I6)
  3-dehydroquinate = 3-dehydroshikimate + H2O [RHEA:21096]
Step 4 of 7: shikimate dehydrogenase (NADP(+)) (EC 1.1.1.25). Genes: aroE (SAMN04488120_101206, A0A1I2H7X9)
  shikimate + NADP(+) = 3-dehydroshikimate + NADPH + H(+) [RHEA:17737]
Step 5 of 7: shikimate kinase (EC 2.7.1.71). Genes: aroK (SAMN04488120_10192, A0A1I2H4B2)
  shikimate + ATP = 3-phosphoshikimate + ADP + H(+) [RHEA:13121]
Step 6 of 7: 3-phosphoshikimate 1-carboxyvinyltransferase (EC 2.5.1.19). Genes: aroA (SAMN04488120_10277, A0A1I2HLF1)
  3-phosphoshikimate + phosphoenolpyruvate = 5-O-(1-carboxyvinyl)-3-phosphoshikimate + phosphate [RHEA:21256]
Step 7 of 7: chorismate synthase (EC 4.2.3.5). Genes: aroC (SAMN04488120_10289, A0A1I2HPC5)
  5-O-(1-carboxyvinyl)-3-phosphoshikimate = chorismate + phosphate [RHEA:21020]
